Organism: Cellulomonas gelida. Proteins placed by automatic annotation (unreviewed entries).

Sub-pathway: CoA from (R)-pantothenate
Step 1 of 5: pantothenate kinase (EC 2.7.1.33). Genes: coaA (CGE01nite_08790, A0A4Y3KL21)
  (R)-pantothenate + ATP = (R)-4'-phosphopantothenate + ADP + H(+) [RHEA:16373]
Step 3 of 5: phosphopantothenoylcysteine decarboxylase (EC 4.1.1.36); phosphopantothenate--cysteine ligase (CTP) (EC 6.3.2.5). Genes: coaBC (CGE01nite_01160, A0A4Y3KIH8)
  N-[(R)-4-phosphopantothenoyl]-L-cysteine + H(+) = (R)-4'-phosphopantetheine + CO2 [RHEA:16793]
  (R)-4'-phosphopantothenate + L-cysteine + CTP = N-[(R)-4-phosphopantothenoyl]-L-cysteine + CMP + diphosphate + H(+) [RHEA:19397]
Step 4 of 5: pantetheine-phosphate adenylyltransferase (EC 2.7.7.3). Genes: coaD (CGE01nite_07030, A0A4Y3KHG9)
  (R)-4'-phosphopantetheine + ATP + H(+) = 3'-dephospho-CoA + diphosphate [RHEA:19801]
Step 5 of 5: dephospho-CoA kinase (EC 2.7.1.24). Genes: coaE (CGE01nite_14690, A0A4Y3KMS1)
  3'-dephospho-CoA + ATP = ADP + CoA + H(+) [RHEA:18245]

Pathway: coenzyme A biosynthesis (cofactor biosynthesis) in Cellulomonas gelida.
